S-adenosyl-L-methionine biosynthesis in Lacrimispora algidixylanolytica

Class: Amino-acid biosynthesis. Proteins placed by automatic annotation (unreviewed entries).

Sub-pathway: S-adenosyl-L-methionine from L-methionine
Step 1 of 1: methionine adenosyltransferase (EC 2.5.1.6). Genes: metK (BET01_06415, A0A419SYB3), metK (BET01_12985, A0A419T9B0), metK (BET01_01730, A0A419TC92)
  L-methionine + ATP + H2O = S-adenosyl-L-methionine + phosphate + diphosphate [RHEA:21080]
